Organism: Aquilegia oxysepala
Source: MapMan bin assignment (PLAZA 5.0)

Genes assigned to this bin (1):
- Aqoxy2G00201

MapMan bin: Protein homeostasis > ubiquitin-proteasome system > ubiquitin-fold protein conjugation > RUB/NEDD8 conjugation (neddylation) > RUB ligase E3 activities > RUB ligase E3 protein (DCN1)
Identifier: 19.2.2.3.4.2
Parent bin: Protein homeostasis > ubiquitin-proteasome system > ubiquitin-fold protein conjugation > RUB/NEDD8 conjugation (neddylation) > RUB ligase E3 activities
